Pathway: Cobalamin transport and metabolism - Enoplosus armatus (old wife)
KEGG pathway earm04980
Organism: Enoplosus armatus (old wife) (Eukaryotes > Animals > Fishes > other Teleostei)
Derived from the reference map by orthology, which does not show that the pathway is active here.
Only part of this genome's gene assignments is listed here.
Class: Organismal Systems > Digestive system

## Interactions and regulation (reference wiring, genes placed by orthology)
  znf143b binds hcfc1a/hcfc1b.
  znf143b is linked to thap11 (relation type not given).
  hcfc1a/hcfc1b induces expression of mmachc.
  mmab activates Cob(II)alamin by binding.
  Cobamide coenzyme activates mmut.
  Cobamide coenzyme binds mmaa.
  mmaa binds mmut.
  tcn2 binds Cyanocobalamin/Methylcobalamin/Cobamide coenzyme.
  tcn2 dissociates from Cyanocobalamin/Methylcobalamin/Cobamide coenzyme.
  Hydroxocobalamin/Cyanocobalamin/Methylcobalamin activates mmachc by binding.
  Cob(II)alamin binds mmadhcb/139306700 [MMADHC].
  Cob(II)alamin activates mmadhcb/139306700 [MMADHC] by binding.
  mmadhcb/139306700 [MMADHC] changes state to Cob(II)alamin.

## Genes
  mtr (139303361): 5-methyltetrahydrofolate--homocysteine methyltransferase [K00548; EC 2.1.1.13]
  mmab (139284460): cob(I)alamin adenosyltransferase [K00798; EC 2.5.1.17]
  mmut (139302117): methylmalonyl-CoA mutase [K01847; EC 5.4.99.2]
  abcd4 (139301873): ATP-binding cassette, subfamily D (ALD), member 4 [K05678; EC 7.6.2.8]
  mmaa (139300362): GTPase [K07588; EC 3.6.5.-]
  prdx1 (139296021): peroxiredoxin 1 [K13279; EC 1.11.1.24]
  prdx2 (139297277): peroxiredoxin 1 [K13279; EC 1.11.1.24]
  lmbrd1 (139294449): LMBR1 domain-containing protein 1 [K14617]
  mmachc (139288112): cyanocobalamin reductase (cyanide-eliminating) / alkylcobalamin dealkylase [K14618; EC 1.16.1.6, 2.5.1.151]
  tcn2 (139283857): transcobalamin-2 [K14619]
  hcfc1a (139283435): host cell factor 1 [K14966]
  hcfc1b (139288630): host cell factor 1 [K14966]
  znf143b (139286484): zinc finger protein 143/76 [K20828]
  thap11 (139283953): THAP domain-containing protein 11 [K23211]
  mmadhcb (139292420): cobalamin trafficking protein CblD [K26006]
  139306700: cobalamin trafficking protein CblD [K26006]
